MapMan bin: Protein translocation > nucleus > nucleocytoplasmic transport > nuclear pore complex (NPC) > linker subcomplex > scaffold nucleoporin (NUP93)
Species: Avicennia marina
Database: MapMan bin assignment (PLAZA 5.0)
Identifier: 23.5.1.1.3.1
Parent bin: Protein translocation > nucleus > nucleocytoplasmic transport > nuclear pore complex (NPC) > linker subcomplex

Genes assigned to this bin (2):
- MSTRG.10810
- MSTRG.26130
